One subsystem of EMBL GEMs Niveispirillum irakense DSM 11586, a genome-scale metabolic model of Niveispirillum irakense DSM 11586: 105 reactions and 46 genes.
The model file names no subsystems; reactions are grouped by the subsystem or pathway that their identifiers have in BiGG, VMH, KEGG or MetaCyc, so a group may be only a fragment of its pathway.

- Acetoacetyl-ACP + H+ + NADPH <=> (3R)-3-Hydroxyacyl-[acyl-carrier protein] + NADP+ in the cytosol. 3-oxoacyl-[acyl-carrier-protein] reductase (n-C4:0) (EC 1.1.1.100), encoded by WP_029012154.1 or WP_029012901.1 or WP_029013934.1 or WP_029014478.1 or WP_029015084.1.
- (3R)-3-Hydroxyacyl-[acyl-carrier protein] => But-2-enoyl-[acyl-carrier protein] + H2O in the cytosol. 3-hydroxyacyl-[acyl-carrier-protein] dehydratase (n-C4:0) (EC 4.2.1.58), encoded by WP_029014745.1.
- But-2-enoyl-[acyl-carrier protein] + H+ + NADH => Butyryl-ACP (n-C4:0ACP) + NAD+ in the cytosol. Enoyl-[acyl-carrier-protein] reductase (NADH) (n-C4:0) (EC 2.3.1.-), encoded by WP_029012204.1 or WP_029014541.1.
- Butyryl-ACP (n-C4:0ACP) + H+ + Malonyl-[acyl-carrier protein] => 3-Oxohexanoyl-[acyl-carrier protein] + Acyl carrier protein + CO2 in the cytosol. 3-oxoacyl-[acyl-carrier-protein] synthase (n-C6:0) (EC 2.3.1.86), encoded by WP_029012817.1 or WP_029012992.1 or WP_029013936.1.
- 3-Oxohexanoyl-[acyl-carrier protein] + H+ + NADPH <=> (R)-3-Hydroxyhexanoyl-[acyl-carrier protein] + NADP+ in the cytosol. 3-oxoacyl-[acyl-carrier-protein] reductase (n-C6:0) (EC 2.3.1.86), encoded by WP_029012154.1 or WP_029012901.1 or WP_029013934.1 or WP_029014478.1 or WP_029015084.1.
- (R)-3-Hydroxyhexanoyl-[acyl-carrier protein] => H2O + Trans-Hex-2-enoyl-[acyl-carrier protein] in the cytosol. 3-hydroxyacyl-[acyl-carrier-protein] dehydratase (n-C6:0) (EC 4.2.1.59), encoded by WP_029014745.1.
- H+ + NADH + Trans-Hex-2-enoyl-[acyl-carrier protein] => Hexanoyl-ACP (n-C6:0ACP) + NAD+ in the cytosol. Enoyl-[acyl-carrier-protein] reductase (NADH) (n-C6:0) (EC 2.3.1.-), encoded by WP_029012204.1 or WP_029014541.1.
- H+ + Hexanoyl-ACP (n-C6:0ACP) + Malonyl-[acyl-carrier protein] => 3-Oxooctanoyl-[acyl-carrier protein] + Acyl carrier protein + CO2 in the cytosol. 3-oxoacyl-[acyl-carrier-protein] synthase (n-C8:0) (EC 2.3.1.86), encoded by WP_029012817.1 or WP_029012992.1 or WP_029013936.1.
- 3-Oxooctanoyl-[acyl-carrier protein] + H+ + NADPH <=> (R)-3-Hydroxyoctanoyl-[acyl-carrier protein] + NADP+ in the cytosol. 3-oxoacyl-[acyl-carrier-protein] reductase (n-C8:0) (EC 2.3.1.86), encoded by WP_029012154.1 or WP_029012901.1 or WP_029013934.1 or WP_029014478.1 or WP_029015084.1.
- (R)-3-Hydroxyoctanoyl-[acyl-carrier protein] => H2O + Trans-Oct-2-enoyl-[acyl-carrier protein] in the cytosol. 3-hydroxyacyl-[acyl-carrier-protein] dehydratase (n-C8:0) (EC 4.2.1.59), encoded by WP_029014745.1.
- H+ + NADH + Trans-Oct-2-enoyl-[acyl-carrier protein] => NAD+ + Octanoyl-ACP (n-C8:0ACP) in the cytosol. Enoyl-[acyl-carrier-protein] reductase (NADH) (n-C8:0) (EC 2.3.1.-), encoded by WP_029012204.1 or WP_029014541.1.
- H+ + Malonyl-[acyl-carrier protein] + Octanoyl-ACP (n-C8:0ACP) => 3-Oxodecanoyl-[acyl-carrier protein] + Acyl carrier protein + CO2 in the cytosol. 3-oxoacyl-[acyl-carrier-protein] synthase (n-C10:0) (EC 2.3.1.86), encoded by WP_029012817.1 or WP_029012992.1 or WP_029013936.1.
- 3-Oxodecanoyl-[acyl-carrier protein] + H+ + NADPH <=> (R)-3-Hydroxydecanoyl-[acyl-carrier protein] + NADP+ in the cytosol. 3-oxoacyl-[acyl-carrier-protein] reductase (n-C10:0) (EC 2.3.1.86), encoded by WP_029012154.1 or WP_029012901.1 or WP_029013934.1 or WP_029014478.1 or WP_029015084.1.
- (R)-3-Hydroxydecanoyl-[acyl-carrier protein] => H2O + Trans-Dec-2-enoyl-[acyl-carrier protein] in the cytosol. 3-hydroxyacyl-[acyl-carrier-protein] dehydratase (n-C10:0) (EC 4.2.1.59), encoded by WP_029014745.1.
- H+ + NADH + Trans-Dec-2-enoyl-[acyl-carrier protein] => Decanoyl-ACP (n-C10:0ACP) + NAD+ in the cytosol. Enoyl-[acyl-carrier-protein] reductase (NADH) (n-C10:0) (EC 2.3.1.-), encoded by WP_029012204.1 or WP_029014541.1.
- Decanoyl-ACP (n-C10:0ACP) + H+ + Malonyl-[acyl-carrier protein] => 3-Oxododecanoyl-[acyl-carrier protein] + Acyl carrier protein + CO2 in the cytosol. 3-oxoacyl-[acyl-carrier-protein] synthase (n-C12:0) (EC 2.3.1.86), encoded by WP_029012817.1 or WP_029012992.1 or WP_029013936.1.
- 3-Oxododecanoyl-[acyl-carrier protein] + H+ + NADPH <=> (R)-3-Hydroxydodecanoyl-[acyl-carrier protein] + NADP+ in the cytosol. 3-oxoacyl-[acyl-carrier-protein] reductase (n-C12:0) (EC 2.3.1.86), encoded by WP_029012154.1 or WP_029012901.1 or WP_029013934.1 or WP_029014478.1 or WP_029015084.1.
- (R)-3-Hydroxydodecanoyl-[acyl-carrier protein] => H2O + Trans-Dodec-2-enoyl-[acyl-carrier protein] in the cytosol. 3-hydroxyacyl-[acyl-carrier-protein] dehydratase (n-C12:0) (EC 4.2.1.59), encoded by WP_029014745.1.
- H+ + NADH + Trans-Dodec-2-enoyl-[acyl-carrier protein] => Dodecanoyl-ACP (n-C12:0ACP) + NAD+ in the cytosol. Enoyl-[acyl-carrier-protein] reductase (NADH) (n-C12:0) (EC 2.3.1.-), encoded by WP_029012204.1 or WP_029014541.1.
- Dodecanoyl-ACP (n-C12:0ACP) + H+ + Malonyl-[acyl-carrier protein] => 3-Oxotetradecanoyl-[acyl-carrier protein] + Acyl carrier protein + CO2 in the cytosol. 3-oxoacyl-[acyl-carrier-protein] synthase (n-C14:0) (EC 2.3.1.86), encoded by WP_029012817.1 or WP_029012992.1 or WP_029013936.1.
- 3-Oxotetradecanoyl-[acyl-carrier protein] + H+ + NADPH <=> (R)-3-Hydroxytetradecanoyl-[acyl-carrier protein] + NADP+ in the cytosol. 3-oxoacyl-[acyl-carrier-protein] reductase (n-C14:0) (EC 2.3.1.86), encoded by WP_029012154.1 or WP_029012901.1 or WP_029013934.1 or WP_029014478.1 or WP_029015084.1.
- (R)-3-Hydroxytetradecanoyl-[acyl-carrier protein] => H2O + Trans-Tetradec-2-enoyl-[acyl-carrier protein] in the cytosol. 3-hydroxyacyl-[acyl-carrier-protein] dehydratase (n-C14:0) (EC 4.2.1.59), encoded by WP_029014745.1.
- H+ + NADH + Trans-Tetradec-2-enoyl-[acyl-carrier protein] => Myristoyl-ACP (n-C14:0ACP) + NAD+ in the cytosol. Enoyl-[acyl-carrier-protein] reductase (NADH) (n-C14:0) (EC 2.3.1.-), encoded by WP_029012204.1 or WP_029014541.1.
- H+ + Malonyl-[acyl-carrier protein] + Myristoyl-ACP (n-C14:0ACP) => 3-Oxohexadecanoyl-[acyl-carrier protein] + Acyl carrier protein + CO2 in the cytosol. 3-oxoacyl-[acyl-carrier-protein] synthase (n-C16:0) (EC 2.3.1.86), encoded by WP_029012817.1 or WP_029012992.1 or WP_029013936.1.
- 3-Oxohexadecanoyl-[acyl-carrier protein] + H+ + NADPH <=> R-3-hydroxypalmitoyl-[acyl-carrier protein] + NADP+ in the cytosol. 3-oxoacyl-[acyl-carrier-protein] reductase (n-C16:0) (EC 2.3.1.86), encoded by WP_029012154.1 or WP_029012901.1 or WP_029013934.1 or WP_029014478.1 or WP_029015084.1.
- R-3-hydroxypalmitoyl-[acyl-carrier protein] => H2O + Trans-Hexadec-2-enoyl-[acyl-carrier protein] in the cytosol. 3-hydroxyacyl-[acyl-carrier-protein] dehydratase (n-C16:0) (EC 4.2.1.59), encoded by WP_029014745.1.
- H+ + NADH + Trans-Hexadec-2-enoyl-[acyl-carrier protein] => NAD+ + Palmitoyl-ACP (n-C16:0ACP) in the cytosol. Enoyl-[acyl-carrier-protein] reductase (NADH) (n-C16:0) (EC 1.3.1.9), encoded by WP_029012204.1 or WP_029014541.1.
- H+ + Malonyl-[acyl-carrier protein] + Palmitoyl-ACP (n-C16:0ACP) => 3-Oxooctadecanoyl-[acyl-carrier protein] + Acyl carrier protein + CO2 in the cytosol. 3-oxoacyl-[acyl-carrier-protein] synthase (n-C18:0) (EC 2.3.1.41), encoded by WP_029012817.1 or WP_029012992.1 or WP_029013936.1.
- 3-Oxooctadecanoyl-[acyl-carrier protein] + H+ + NADPH <=> (R)-3-Hydroxyoctadecanoyl-[acyl-carrier protein] + NADP+ in the cytosol. 3-oxoacyl-[acyl-carrier-protein] reductase (n-C18:0) (EC 1.1.1.100), encoded by WP_029012154.1 or WP_029012901.1 or WP_029013934.1 or WP_029014478.1 or WP_029015084.1.
- (R)-3-Hydroxyoctadecanoyl-[acyl-carrier protein] => H2O + Trans-octadec-2-enoyl-[acyl-carrier protein] in the cytosol. 3-hydroxyacyl-[acyl-carrier-protein] dehydratase (n-C18:0) (EC 4.2.1.61), encoded by WP_029014745.1.
- H+ + NADH + Trans-octadec-2-enoyl-[acyl-carrier protein] => NAD+ + Octadecanoyl-ACP (n-C18:0ACP) in the cytosol. Enoyl-[acyl-carrier-protein] reductase (NADH) (n-C18:0) (EC 1.3.1.9), encoded by WP_029012204.1 or WP_029014541.1.
- H+ + NADPH + Trans-octadec-2-enoyl-[acyl-carrier protein] => NADP+ + Octadecanoyl-ACP (n-C18:0ACP) in the cytosol. Enoyl-[acyl-carrier-protein] reductase (NADPH) (n-C18:0) (EC 1.3.1.10), encoded by WP_029014541.1.
- Acyl carrier protein + ATP + Tetradecanoate (n-C14:0) => AMP + Myristoyl-ACP (n-C14:0ACP) + Diphosphate in the cytosol. Acyl-[acyl-carrier-protein] synthetase (n-C14:0) (EC 6.2.1.20), encoded by WP_029013994.1.
- Acyl carrier protein + ATP + Tetradecenoate (n-C14:1) => AMP + Diphosphate + Cis-tetradec-7-enoyl-[acyl-carrier protein] (n-C14:1) in the cytosol. Acyl-[acyl-carrier-protein] synthetase  (n-C14:1) (EC 6.2.1.20), encoded by WP_029013994.1.
- H+ + Malonyl-[acyl-carrier protein] + Cis-tetradec-7-enoyl-[acyl-carrier protein] (n-C14:1) => 3-oxo-cis-palm-9-eoyl-[acyl-carrier protein] + Acyl carrier protein + CO2 in the cytosol. 3-oxoacyl-[acyl-carrier-protein] synthase (n-C16:1) (EC 2.3.1.41), encoded by WP_029012817.1 or WP_029012992.1 or WP_029013936.1.
- 3-oxo-cis-palm-9-eoyl-[acyl-carrier protein] + H+ + NADPH => (R)-3-hydroxy-cis-palm-9-eoyl-[acyl-carrier protein] + NADP+ in the cytosol. 3-oxoacyl-[acyl-carrier-protein] reductase (n-C16:1) (EC 1.1.1.100), encoded by WP_029012154.1 or WP_029012901.1 or WP_029013934.1 or WP_029014478.1 or WP_029015084.1.
- (R)-3-hydroxy-cis-palm-9-eoyl-[acyl-carrier protein] => H2O + Trans-3-cis-9-palmitoleoyl-[acyl-carrier protein] in the cytosol. 3-hydroxyacyl-[acyl-carrier-protein] dehydratase (n-C16:1) (EC 4.2.1.61), encoded by WP_029014745.1.
- H+ + NADH + Trans-3-cis-9-palmitoleoyl-[acyl-carrier protein] => Cis-hexadec-9-enoyl-[acyl-carrier protein] (n-C16:1) + NAD+ in the cytosol. Enoyl-[acyl-carrier-protein] reductase (NADH) (n-C16:1) (EC 1.3.1.9), encoded by WP_029012204.1 or WP_029014541.1.
- H+ + Cis-hexadec-9-enoyl-[acyl-carrier protein] (n-C16:1) + Malonyl-[acyl-carrier protein] => 3-oxo-cis-vacc-11-enoyl-[acyl-carrier protein] + Acyl carrier protein + CO2 in the cytosol. 3-oxoacyl-[acyl-carrier-protein] synthase (n-C18:1) (EC 2.3.1.179), encoded by WP_029012817.1 or WP_029012992.1 or WP_029013936.1.
- 3-oxo-cis-vacc-11-enoyl-[acyl-carrier protein] + H+ + NADPH => (R)-3-hydroxy-cis-vacc-11-enoyl-[acyl-carrier protein] + NADP+ in the cytosol. 3-oxoacyl-[acyl-carrier-protein] reductase (n-C18:1) (EC 1.1.1.100), encoded by WP_029012154.1 or WP_029012901.1 or WP_029013934.1 or WP_029014478.1 or WP_029015084.1.
- (R)-3-hydroxy-cis-vacc-11-enoyl-[acyl-carrier protein] => H2O + Trans-3-cis-11-vacceoyl-[acyl-carrier protein] in the cytosol. 3-hydroxyacyl-[acyl-carrier-protein] dehydratase (n-C18:1) (EC 4.2.1.61), encoded by WP_029014745.1.
- H+ + NADH + Trans-3-cis-11-vacceoyl-[acyl-carrier protein] => NAD+ + Cis-octadec-11-enoyl-[acyl-carrier protein] (n-C18:1) in the cytosol. Enoyl-[acyl-carrier-protein] reductase (NADH) (n-C18:1) (EC 1.3.1.9), encoded by WP_029012204.1 or WP_029014541.1.
- H+ + NADPH + Trans-3-cis-11-vacceoyl-[acyl-carrier protein] => NADP+ + Cis-octadec-11-enoyl-[acyl-carrier protein] (n-C18:1) in the cytosol. Enoyl-[acyl-carrier-protein] reductase (NADPH) (n-C18:1) (EC 1.3.1.10), encoded by WP_029014541.1.
- Acyl carrier protein + ATP + Hexadecanoate (n-C16:0) => AMP + Palmitoyl-ACP (n-C16:0ACP) + Diphosphate in the cytosol. Acyl-[acyl-carrier-protein] synthetase  (n-C16:0) (EC 6.2.1.20), encoded by WP_029013994.1.
- Acyl carrier protein + ATP + Hexadecenoate (n-C16:1) => AMP + Cis-hexadec-9-enoyl-[acyl-carrier protein] (n-C16:1) + Diphosphate in the cytosol. Acyl-[acyl-carrier-protein] synthetase  (n-C16:1), encoded by WP_029013994.1.
- Acyl carrier protein + ATP + Octadecenoate (n-C18:1) => AMP + Cis-octadec-11-enoyl-[acyl-carrier protein] (n-C18:1) + Diphosphate in the cytosol. Acyl-[acyl-carrier-protein] synthetase  (n-C18:1), encoded by WP_029013994.1.
- Acyl carrier protein + ATP + Octadecanoate (n-C18:0) => AMP + Octadecanoyl-ACP (n-C18:0ACP) + Diphosphate in the cytosol. Acyl-[acyl-carrier-protein] synthetase  (n-C18:0) (EC 6.2.1.20), encoded by WP_029013994.1.
- Acyl carrier protein + ATP + Dodecanoate (n-C12:0) => AMP + Dodecanoyl-ACP (n-C12:0ACP) + Diphosphate in the cytosol. Acyl-[acyl-carrier-protein] synthetase  (n-C12:0) (EC 6.2.1.), encoded by WP_029013994.1.
- Acyl carrier protein + ATP + Octanoate (n-C8:0) => AMP + Octanoyl-ACP (n-C8:0ACP) + Diphosphate in the cytosol. Acyl-[acyl-carrier-protein] synthetase  (n-C8:0) (EC 6.2.1.), encoded by WP_029013994.1.
- H2O + Octanoyl-ACP (n-C8:0ACP) => Acyl carrier protein + H+ + Octanoate (n-C8:0) in the cytosol. Fatty-acyl-ACP hydrolase (EC 3.1.2.21), no gene assigned.
- H+ + NADPH + Trans-3-cis-9-palmitoleoyl-[acyl-carrier protein] => Cis-hexadec-9-enoyl-[acyl-carrier protein] (n-C16:1) + NADP+ in the cytosol. Enoyl-[acyl-carrier-protein] reductase (NADPH) (n-C16:1) (EC 1.3.1.10), encoded by WP_029014541.1.
- H+ + NADPH + Trans-Hexadec-2-enoyl-[acyl-carrier protein] => NADP+ + Palmitoyl-ACP (n-C16:0ACP) in the cytosol. Enoyl-[acyl-carrier-protein] reductase (NADPH) (n-C16:0) (EC 1.3.1.10), encoded by WP_029014541.1.
- H+ + NADPH + Trans-Tetradec-2-enoyl-[acyl-carrier protein] => Myristoyl-ACP (n-C14:0ACP) + NADP+ in the cytosol. Enoyl-[acyl-carrier-protein] reductase (NADPH) (n-C14:0) (EC 2.3.1.86), encoded by WP_029014541.1.
- H+ + NADPH + Trans-Dodec-2-enoyl-[acyl-carrier protein] => Dodecanoyl-ACP (n-C12:0ACP) + NADP+ in the cytosol. Enoyl-[acyl-carrier-protein] reductase (NADPH) (n-C12:0) (EC 2.3.1.86), encoded by WP_029014541.1.
- H+ + NADPH + Trans-Dec-2-enoyl-[acyl-carrier protein] => Decanoyl-ACP (n-C10:0ACP) + NADP+ in the cytosol. Enoyl-[acyl-carrier-protein] reductase (NADPH) (n-C10:0) (EC 2.3.1.86), encoded by WP_029014541.1.
- Trans-Dec-2-enoyl-[acyl-carrier protein] <=> Cis-dec-3-enoyl-[acyl-carrier protein] (n-C10:1) in the cytosol. Trans-2-decenoyl-ACP isomerase, encoded by WP_029014745.1.
- Cis-dec-3-enoyl-[acyl-carrier protein] (n-C10:1) + H+ + Malonyl-[acyl-carrier protein] => 3-oxo-cis-dodec-5-enoyl-[acyl-carrier protein] + Acyl carrier protein + CO2 in the cytosol. 3-oxoacyl-[acyl-carrier-protein] synthase (n-C12:1) (EC 2.3.1.41), encoded by WP_029012817.1 or WP_029012992.1 or WP_029013936.1.
- 3-oxo-cis-dodec-5-enoyl-[acyl-carrier protein] + H+ + NADPH => (R)-3-hydroxy-cis-dodec-5-enoyl-[acyl-carrier protein] + NADP+ in the cytosol. 3-oxoacyl-[acyl-carrier-protein] reductase (n-C12:1) (EC 1.1.1.100), encoded by WP_029012154.1 or WP_029012901.1 or WP_029013934.1 or WP_029014478.1 or WP_029015084.1.
- (R)-3-hydroxy-cis-dodec-5-enoyl-[acyl-carrier protein] => H2O + Trans-3-cis-5-dodecenoyl-[acyl-carrier protein] in the cytosol. 3-hydroxyacyl-[acyl-carrier-protein] dehydratase (n-C12:1) (EC 4.2.1.61), encoded by WP_029014745.1.
- H+ + NADH + Trans-3-cis-5-dodecenoyl-[acyl-carrier protein] => Cis-dodec-5-enoyl-[acyl-carrier protein] (n-C12:1) + NAD+ in the cytosol. Enoyl-[acyl-carrier-protein] reductase (NADH) (n-C12:1) (EC 1.3.1.9), encoded by WP_029012204.1 or WP_029014541.1.
- Cis-dodec-5-enoyl-[acyl-carrier protein] (n-C12:1) + H+ + Malonyl-[acyl-carrier protein] => 3-oxo-cis-myristol-7-eoyl-[acyl-carrier protein] + Acyl carrier protein + CO2 in the cytosol. 3-oxoacyl-[acyl-carrier-protein] synthase (n-C14:1) (EC 2.3.1.41), encoded by WP_029012817.1 or WP_029012992.1 or WP_029013936.1.
- 3-oxo-cis-myristol-7-eoyl-[acyl-carrier protein] + H+ + NADPH => (R)-3-hydroxy-cis-myristol-7-eoyl-[acyl-carrier protein] + NADP+ in the cytosol. 3-oxoacyl-[acyl-carrier-protein] reductase (n-C14:1) (EC 1.1.1.100), encoded by WP_029012154.1 or WP_029012901.1 or WP_029013934.1 or WP_029014478.1 or WP_029015084.1.
- (R)-3-hydroxy-cis-myristol-7-eoyl-[acyl-carrier protein] => H2O + Trans-3-cis-7-myristoleoyl-[acyl-carrier protein] in the cytosol. 3-hydroxyacyl-[acyl-carrier-protein] dehydratase (n-C14:1) (EC 4.2.1.61), encoded by WP_029014745.1.
- H+ + NADH + Trans-3-cis-7-myristoleoyl-[acyl-carrier protein] => NAD+ + Cis-tetradec-7-enoyl-[acyl-carrier protein] (n-C14:1) in the cytosol. Enoyl-[acyl-carrier-protein] reductase (NADH) (n-C14:1) (EC 1.3.1.9), encoded by WP_029012204.1 or WP_029014541.1.
- H+ + NADPH + Trans-3-cis-7-myristoleoyl-[acyl-carrier protein] => NADP+ + Cis-tetradec-7-enoyl-[acyl-carrier protein] (n-C14:1) in the cytosol. Enoyl-[acyl-carrier-protein] reductase (NADPH) (n-C14:1) (EC 1.3.1.10), encoded by WP_029014541.1.
- H+ + NADPH + Trans-3-cis-5-dodecenoyl-[acyl-carrier protein] => Cis-dodec-5-enoyl-[acyl-carrier protein] (n-C12:1) + NADP+ in the cytosol. Enoyl-[acyl-carrier-protein] reductase (NADPH) (n-C12:1) (EC 1.3.1.10), encoded by WP_029014541.1.
- H+ + NADPH + Trans-Oct-2-enoyl-[acyl-carrier protein] => NADP+ + Octanoyl-ACP (n-C8:0ACP) in the cytosol. Enoyl-[acyl-carrier-protein] reductase (NADPH) (n-C8:0) (EC 2.3.1.86), encoded by WP_029014541.1.
- H+ + NADPH + Trans-Hex-2-enoyl-[acyl-carrier protein] => Hexanoyl-ACP (n-C6:0ACP) + NADP+ in the cytosol. Enoyl-[acyl-carrier-protein] reductase (NADPH) (n-C6:0) (EC 2.3.1.86), encoded by WP_029014541.1.
- But-2-enoyl-[acyl-carrier protein] + H+ + NADPH => Butyryl-ACP (n-C4:0ACP) + NADP+ in the cytosol. Enoyl-[acyl-carrier-protein] reductase (NADPH) (n-C4:0) (EC 2.3.1.86), encoded by WP_029014541.1.
- 2 D-Alanine + ATP <=> ADP + D-Alanyl-D-alanine + H+ + Phosphate in the cytosol. D-alanine-D-alanine ligase (reversible) (EC 6.3.2.4), encoded by WP_029014032.1.
- D-Alanyl-D-alanine + ATP + UDP-N-acetylmuramoyl-L-alanyl-D-gamma-glutamyl-meso-2,6-diaminopimelate => ADP + H+ + Phosphate + UDP-N-acetylmuramoyl-L-alanyl-D-glutamyl-meso-2,6-diaminopimeloyl-D-alanyl-D-alanine in the cytosol. UDP-N-acetylmuramoyl-L-alanyl-D-glutamyl-meso-2,6-diaminopimeloyl-D-alanyl-D-alanine synthetase (EC 6.3.2.10), encoded by WP_029014038.1.
- Undecaprenyl phosphate + UDP-N-acetylmuramoyl-L-alanyl-D-glutamyl-meso-2,6-diaminopimeloyl-D-alanyl-D-alanine => Undecaprenyl-diphospho-N-acetylmuramoyl-L-alanyl-D-glutamyl-meso-2,6-diaminopimeloyl-D-alanyl-D-alanine + UMP in the cytosol. Phospho-N-acetylmuramoyl-pentapeptide-transferase (meso-2,6-diaminopimelate) (EC 2.7.8.13), encoded by WP_029014037.1.
- UDP-N-acetyl-D-glucosamine + Undecaprenyl-diphospho-N-acetylmuramoyl-L-alanyl-D-glutamyl-meso-2,6-diaminopimeloyl-D-alanyl-D-alanine => H+ + Undecaprenyl-diphospho-N-acetylmuramoyl-(N-acetylglucosamine)-L-ala-D-glu-meso-2,6-diaminopimeloyl-D-ala-D-ala + UDP in the cytosol. UDP-N-acetylglucosamine-N-acetylmuramyl-(pentapeptide)pyrophosphoryl-undecaprenol N-acetylglucosamine transferase (EC 2.4.1.227), encoded by WP_035707551.1.
- Ethanolamine => Acetaldehyde + Ammonium in the cytosol. Ethanolamine ammonia-lyase (EC 4.3.1.7), encoded by (WP_029012194.1 and WP_029012195.1) or (WP_029012195.1 and WP_035706756.1).
- ATP [cytosol] + CoA [cytosol] + Decanoate (n-C10:0) [periplasm] + H+ [periplasm] => AMP [cytosol] + Decanoyl-CoA (n-C10:0CoA) [cytosol] + H+ [cytosol] + Diphosphate [cytosol]. Fatty-acid-CoA ligase (decanoate transport via vectoral Co-A coupling), encoded by WP_029011499.1 or WP_029011589.1 or WP_051330650.1.
- ATP [cytosol] + CoA [cytosol] + Dodecanoate (n-C12:0) [periplasm] + H+ [periplasm] => AMP [cytosol] + Dodecanoyl-CoA (n-C12:0CoA) [cytosol] + H+ [cytosol] + Diphosphate [cytosol]. Fatty-acid-CoA ligase (dodecanoate transport via vectoral Co-A coupling), encoded by WP_029011499.1 or WP_029011589.1 or WP_051330650.1.
- ATP [cytosol] + CoA [cytosol] + H+ [periplasm] + Tetradecanoate (n-C14:0) [periplasm] => AMP [cytosol] + H+ [cytosol] + Diphosphate [cytosol] + Tetradecanoyl-CoA (n-C14:0CoA) [cytosol]. Fatty-acid-CoA ligase (tetradecanoate transport via vectoral Co-A coupling), encoded by WP_029011499.1 or WP_029011589.1 or WP_051330650.1.
- H2O + Tetradecanoyl-CoA (n-C14:0CoA) => CoA + H+ + Tetradecanoate (n-C14:0) in the cytosol. Fatty-acid-CoA thioesterase (tetradecanoate) (EC 3.1.2.2), encoded by WP_029014075.1.
- ATP [cytosol] + CoA [cytosol] + H+ [periplasm] + Tetradecenoate (n-C14:1) [periplasm] => AMP [cytosol] + H+ [cytosol] + Diphosphate [cytosol] + Tetradecenoyl-CoA (n-C14:1CoA) [cytosol]. Fatty-acid-CoA ligase (tetradecenoate transport via vectoral Co-A coupling), encoded by WP_029011499.1 or WP_029011589.1 or WP_051330650.1.
- ATP [cytosol] + CoA [cytosol] + H+ [periplasm] + Hexadecanoate (n-C16:0) [periplasm] => AMP [cytosol] + H+ [cytosol] + Palmitoyl-CoA (n-C16:0CoA) [cytosol] + Diphosphate [cytosol]. Fatty-acid-CoA ligase (hexadecanoate transport via vectoral Co-A coupling), encoded by WP_029011499.1 or WP_029011589.1 or WP_051330650.1.
- H2O + Palmitoyl-CoA (n-C16:0CoA) => CoA + H+ + Hexadecanoate (n-C16:0) in the cytosol. Fatty-acid-CoA thioesterase (hexadecanoate) (EC 3.1.2.22), encoded by WP_029014075.1.
- ATP [cytosol] + CoA [cytosol] + H+ [periplasm] + Hexadecenoate (n-C16:1) [periplasm] => AMP [cytosol] + H+ [cytosol] + Hexadecenoyl-CoA (n-C16:1CoA) [cytosol] + Diphosphate [cytosol]. Fatty-acid-CoA ligase (hexadecenoate transport via vectoral Co-A coupling), encoded by WP_029011499.1 or WP_029011589.1 or WP_051330650.1.
- H2O + Hexadecenoyl-CoA (n-C16:1CoA) => CoA + H+ + Hexadecenoate (n-C16:1) in the cytosol. Fatty-acid-CoA thioesterase (hexadecenoate), encoded by WP_029014075.1.
- ATP [cytosol] + CoA [cytosol] + H+ [periplasm] + Octadecanoate (n-C18:0) [periplasm] => AMP [cytosol] + H+ [cytosol] + Diphosphate [cytosol] + Stearoyl-CoA (n-C18:0CoA) [cytosol]. Fatty-acid-CoA ligase (octadecanoate transport via vectoral Co-A coupling), encoded by WP_029011499.1 or WP_029011589.1 or WP_051330650.1.
- ATP [cytosol] + CoA [cytosol] + H+ [periplasm] + Octadecenoate (n-C18:1) [periplasm] => AMP [cytosol] + H+ [cytosol] + Octadecenoyl-CoA (n-C18:1CoA) [cytosol] + Diphosphate [cytosol]. Fatty-acid-CoA ligase (octadecenoate transport via vectoral Co-A coupling), encoded by WP_029011499.1 or WP_029011589.1 or WP_051330650.1.
- ATP [cytosol] + CoA [cytosol] + H+ [periplasm] + Hexanoate (n-C6:0) [periplasm] => AMP [cytosol] + H+ [cytosol] + Hexanoyl-CoA (n-C6:0CoA) [cytosol] + Diphosphate [cytosol]. Fatty-acid-CoA ligase (hexanoate transport via vectoral Co-A coupling), encoded by WP_029011499.1 or WP_029011589.1 or WP_051330650.1.
- ATP [cytosol] + CoA [cytosol] + H+ [periplasm] + Octanoate (n-C8:0) [periplasm] => AMP [cytosol] + H+ [cytosol] + Octanoyl-CoA (n-C8:0CoA) [cytosol] + Diphosphate [cytosol]. Fatty-acid-CoA ligase (octanoate transport via vectoral Co-A coupling), encoded by WP_029011499.1 or WP_029011589.1 or WP_051330650.1.
- Acetyl-CoA + D-Glucosamine 1-phosphate => N-Acetyl-D-glucosamine 1-phosphate + CoA + H+ in the cytosol. Glucosamine-1-phosphate N-acetyltransferase (EC 2.3.1.157), encoded by WP_029013804.1 or WP_029013916.1 or WP_029014399.1.
- N-Acetyl-D-glucosamine 1-phosphate + H+ + UTP => Diphosphate + UDP-N-acetyl-D-glucosamine in the cytosol. UDP-N-acetylglucosamine diphosphorylase (EC 2.7.7.23), encoded by WP_029013804.1 or WP_029013916.1 or WP_029014399.1.
- Phosphoenolpyruvate + UDP-N-acetyl-D-glucosamine => Phosphate + UDP-N-acetyl-3-O-(1-carboxyvinyl)-D-glucosamine in the cytosol. UDP-N-acetylglucosamine 1-carboxyvinyltransferase (EC 2.5.1.7), encoded by WP_029014057.1.
- H+ + NADPH + UDP-N-acetyl-3-O-(1-carboxyvinyl)-D-glucosamine => NADP+ + UDP-N-acetylmuramate in the cytosol. UDP-N-acetylenolpyruvoylglucosamine reductase (EC 1.3.1.98), encoded by WP_029014033.1.
- L-Alanine + ATP + UDP-N-acetylmuramate => ADP + H+ + Phosphate + UDP-N-acetylmuramoyl-L-alanine in the cytosol. UDP-N-acetylmuramoyl-L-alanine synthetase (EC 6.3.2.8), encoded by WP_029014034.1.
- ATP + D-Glutamate + UDP-N-acetylmuramoyl-L-alanine => ADP + H+ + Phosphate + UDP-N-acetylmuramoyl-L-alanyl-D-glutamate in the cytosol. UDP-N-acetylmuramoyl-L-alanyl-D-glutamate synthetase (EC 6.3.2.9), encoded by WP_029014036.1.
- Meso-2,6-Diaminoheptanedioate + ATP + UDP-N-acetylmuramoyl-L-alanyl-D-glutamate => ADP + H+ + Phosphate + UDP-N-acetylmuramoyl-L-alanyl-D-gamma-glutamyl-meso-2,6-diaminopimelate in the cytosol. UDP-N-acetylmuramoyl-L-alanyl-D-glutamyl-meso-2,6-diaminopimelate synthetase (EC 6.3.2.13), encoded by WP_051330362.1.
- D-Glucose 1-phosphate + H+ + UTP => Diphosphate + UDPglucose in the cytosol. UTP-glucose-1-phosphate uridylyltransferase (irreversible) (EC 2.7.7.9), encoded by WP_029012002.1.
- H2O + 2 NAD+ + UDPglucose => 3 H+ + 2 NADH + UDP-D-glucuronate in the cytosol. UDPglucose 6-dehydrogenase (EC 1.1.1.22), encoded by WP_029012675.1.
- D-Fructose 6-phosphate + L-Glutamine => D-Glucosamine 6-phosphate + L-Glutamate in the cytosol. Glutamine-fructose-6-phosphate transaminase (EC 2.6.1.16), encoded by WP_035705229.1 or WP_084437577.1.
- D-Glucosamine 1-phosphate <=> D-Glucosamine 6-phosphate in the cytosol. Phosphoglucosamine mutase (EC 5.4.2.10), encoded by WP_029014655.1.
- D-Glutamate <=> L-Glutamate in the cytosol. Glutamate racemase (EC 5.1.1.3), encoded by WP_029012297.1.
- GDP + H+ + D-Mannose 1-phosphate => GDP-D-mannose + Phosphate in the cytosol. Mannose-1-phosphate guanylyltransferase (GDP) (EC 2.7.7.22), encoded by WP_029011607.1 or WP_029015021.1 or WP_029015190.1.
- GDP-D-mannose + H2O => GDP + H+ + D-Mannose in the cytosol. GDP-mannose mannosyl hydrolase, no gene assigned.
- H2O + 1D-myo-Inositol 1-phosphate => Myo-Inositol + Phosphate in the cytosol. Myo-inositol 1-phosphatase (EC 3.1.3.25), encoded by WP_029013011.1 or WP_029013812.1 or WP_029014378.1.
- DTDP-4-dehydro-6-deoxy-L-mannose + H+ + NADPH => DTDP-L-rhamnose + NADP+ in the cytosol. DTDP-4-dehydrorhamnose reductase (EC 1.1.1.133), encoded by WP_029012766.1.
- H2O + Undecaprenyl diphosphate => H+ + Phosphate + Undecaprenyl phosphate in the cytosol. Undecaprenyl-diphosphatase, encoded by WP_029011993.1.
- Undecaprenyl phosphate + Uridine 5''-diphospho-{beta}-4-deoxy-4-amino-L-arabinose => Undecaprenyl phosphate-4-amino-4-deoxy-L-arabinose + UDP in the cytosol. Undecaprenyl phosphate 4-amino-4-deoxy L-arabinose synthase, encoded by WP_029014091.1.

Genes: WP_029014745.1, WP_029012154.1, WP_029012901.1, WP_029013934.1, WP_029014478.1, WP_029015084.1, WP_029012817.1, WP_029012992.1, WP_029013936.1, WP_029013994.1, WP_029014032.1, WP_029012204.1, WP_029014541.1, WP_029012194.1, WP_029012195.1, WP_035706756.1, WP_029014075.1, WP_029011499.1, WP_029011589.1, WP_051330650.1, WP_029013804.1, WP_029013916.1, WP_029014399.1, WP_029012002.1, WP_035705229.1, WP_084437577.1, WP_029012297.1, WP_029011607.1, WP_029015021.1, WP_029015190.1, WP_029013011.1, WP_029013812.1, WP_029014378.1, WP_029014037.1, WP_029014655.1, WP_029012766.1, WP_051330362.1, WP_029014057.1, WP_035707551.1, WP_029014036.1, WP_029014034.1, WP_029014033.1, WP_029011993.1, WP_029012675.1, WP_029014038.1, WP_029014091.1

Subsystem: Cell Envelope Biosynthesis